RNA polymerase in Candidatus Tachikawaea gelatinosa UwTKB

Genome GCF_000828815.1 (Gammaproteobacteria); 4 of 16 orthologous groups present.

- RpoA, DNA-directed RNA polymerase, alpha subunit/40 kD subunit (COG0202): TGUWTKB_RS00455 (WP_041062418.1, 327 aa)
- RpoB, DNA-directed RNA polymerase, beta subunit/140 kD subunit (COG0085): TGUWTKB_RS01860 (WP_041063020.1, 1344 aa)
- RpoC, DNA-directed RNA polymerase, beta' subunit/160 kD subunit (COG0086): TGUWTKB_RS01855 (WP_041063017.1, 1411 aa)
- RpoD, DNA-directed RNA polymerase, sigma subunit (sigma70/sigma32) (COG0568): TGUWTKB_RS01180 (WP_041062727.1, 285 aa), TGUWTKB_RS02025 (WP_041063073.1, 609 aa)
Not found in this genome: RpoE (COG1595), RpoE (COG3343), RpoEps (COG5503), RpoF (COG1460), RpoN (COG1508), RpoZ (COG1758), FliA (COG1191), RPB5 (COG2012), RPB7 (COG1095), RPB9 (COG1594), RPB11 (COG1761), RPC10 (COG1996)
